# Vesicle trafficking > Golgi-ER retrograde trafficking > vesicle tethering > DSL1 tethering complex > component MIP3

Organism: Triticum turgidum
Source: MapMan bin assignment (PLAZA 5.0)

Genes assigned to this bin (2):
- TRITD4Av1G160510
- TRITD4Bv1G043590

Identifier: 22.2.3.2.4
Parent bin: Vesicle trafficking > Golgi-ER retrograde trafficking > vesicle tethering > DSL1 tethering complex
